Organism: Lotus japonicus
Source: MapMan bin assignment (PLAZA 5.0)

Genes assigned to this bin (1):
- LjContig00029g0026581

MapMan bin: External stimuli response > light > red/far red light > substrate adaptor module of CUL4-DDB1 ubiquitin ligase complex > component COP1
Identifier: 26.1.1.3.1
Parent bin: External stimuli response > light > red/far red light > substrate adaptor module of CUL4-DDB1 ubiquitin ligase complex
